One subsystem of EMBL GEMs Glaciibacter superstes DSM 21135, a genome-scale metabolic model of Glaciibacter superstes DSM 21135: 8 reactions and 13 genes.
The model file names no subsystems; reactions are grouped by the subsystem or pathway that their identifiers have in BiGG, VMH, KEGG or MetaCyc, so a group may be only a fragment of its pathway.

reaction | equation | compartment | EC | gene rule | PMID
Alanine racemase | L-Alanine ⇌ D-Alanine | cytosol | 5.1.1.1 | WP_022883621.1 | -
D-Amino acid dehydrogenase | D-Alanine + FAD + H2O → FADH2 + Ammonium + Pyruvate | cytosol | 1.4.99.1 | WP_051147165.1 | -
L-alanine transaminase | 2-Oxoglutarate + L-Alanine ⇌ L-Glutamate + Pyruvate | cytosol | 2.6.1.2 | WP_022885837.1 or WP_022886936.1 or WP_033372548.1 | -
Aspartate transaminase | 2-Oxoglutarate + L-Aspartate ⇌ L-Glutamate + Oxaloacetate | cytosol | 2.6.1.1 | WP_022883501.1 or WP_022884519.1 or WP_022885837.1 or WP_022886936.1 | -
E L-alanine-alpha-keto acid aminotransferase | L-Alanine + Oxaloacetate ⇌ L-Aspartate + Pyruvate | cytosol | 2.6.1.12 | WP_051147359.1 | -
L-aspartate oxidase | L-Aspartate + H2O + O2 → Hydrogen peroxide + Ammonium + Oxaloacetate | cytosol | 1.4.3.2 | WP_022886241.1 or WP_026851060.1 | -
L-aspartase | L-Aspartate → Fumarate + Ammonium | cytosol | 4.3.1.1 | WP_084697040.1 | -
L-asparaginase | L-Asparagine + H2O → L-Aspartate + Ammonium | cytosol | 3.5.1.38 | WP_022885457.1 or WP_022887253.1 | -

Genes: WP_022883621.1, WP_022885837.1, WP_022886936.1, WP_033372548.1, WP_022885457.1, WP_022887253.1, WP_022886241.1, WP_026851060.1, WP_084697040.1, WP_022883501.1, WP_022884519.1, WP_051147359.1, WP_051147165.1

Subsystem: Alanine and Aspartate Metabolism